Glycine biosynthesis in Cryptobacterium curtum DSM 15641

Class: Amino-acid biosynthesis. Proteins placed by automatic annotation (unreviewed entries).

Sub-pathway: glycine from L-serine
Step 1 of 1: glycine hydroxymethyltransferase (EC 2.1.2.1). Genes: glyA (Ccur_12140, C7MKV2)
  (6R)-5,10-methylene-5,6,7,8-tetrahydrofolate + glycine + H2O = (6S)-5,6,7,8-tetrahydrofolate + L-serine [RHEA:15481]
